UMP biosynthesis via de novo pathway in Rhizorhabdus dicambivorans

Class: Pyrimidine metabolism. Proteins placed by automatic annotation (unreviewed entries).

Sub-pathway: (S)-dihydroorotate from bicarbonate
Step 1 of 3: carbamoyl-phosphate synthase (glutamine-hydrolyzing) (EC 6.3.5.5); glutaminase (EC 3.5.1.2). Genes: carA (COO09_10215, A0A2A4FX89)
  hydrogencarbonate + L-glutamine + 2 ATP + H2O = carbamoyl phosphate + L-glutamate + 2 ADP + phosphate + 2 H(+) [RHEA:18633]
  L-glutamine + H2O = L-glutamate + NH4(+) [RHEA:15889]
Step 1 of 3: carbamoyl-phosphate synthase (glutamine-hydrolyzing) (EC 6.3.5.5); carbamoyl-phosphate synthase (ammonia) (EC 6.3.4.16). Genes: carB (COO09_10225, A0A2A4FXF2)
  hydrogencarbonate + L-glutamine + 2 ATP + H2O = carbamoyl phosphate + L-glutamate + 2 ADP + phosphate + 2 H(+) [RHEA:18633]
  hydrogencarbonate + NH4(+) + 2 ATP = carbamoyl phosphate + 2 ADP + phosphate + 2 H(+) [RHEA:18029]
Step 2 of 3: aspartate carbamoyltransferase (EC 2.1.3.2). Genes: pyrB (COO09_01340, A0A2A4G2Q7)
  carbamoyl phosphate + L-aspartate = N-carbamoyl-L-aspartate + phosphate + H(+) [RHEA:20013]

Sub-pathway: orotate from (S)-dihydroorotate (quinone route)
Step 1 of 1: dihydroorotate dehydrogenase (quinone) (EC 1.3.5.2). Genes: pyrD (COO09_15480, A0A2A4FUV7)
  (S)-dihydroorotate + a quinone = orotate + a quinol [RHEA:30187]

Sub-pathway: UMP from orotate
Step 1 of 2: orotate phosphoribosyltransferase (EC 2.4.2.10). Genes: pyrE (COO09_02605, A0A2A4G1F9)
  orotidine 5'-phosphate + diphosphate = orotate + 5-phospho-alpha-D-ribose 1-diphosphate [RHEA:10380]
Step 2 of 2: orotidine-5'-phosphate decarboxylase (EC 4.1.1.23). Genes: pyrF (COO09_09485, A0A2A4FW09)
  orotidine 5'-phosphate + H(+) = UMP + CO2 [RHEA:11596]
